Methylglyoxal degradation in Capra hircus

Class: Secondary metabolite metabolism. Proteins placed by automatic annotation (unreviewed entries).

Sub-pathway: (R)-lactate from methylglyoxal
Step 1 of 2: lactoylglutathione lyase (EC 4.4.1.5). Genes: GLO1 (A0A452F4X9)
  (R)-S-lactoylglutathione = methylglyoxal + glutathione [RHEA:19069]
